Organism: Actinomadura rubrisoli. Proteins placed by automatic annotation (unreviewed entries).

Member: aconitate hydratase (EC 4.2.1.3). Genes: acnA (E1298_07140, A0A4R5CB78)
  citrate = D-threo-isocitrate [RHEA:10336]
Member: 3-isopropylmalate dehydratase (EC 4.2.1.33). Genes: leuC (E1298_33695, A0A4R5ALI9)
  (2R,3S)-3-isopropylmalate = (2S)-2-isopropylmalate [RHEA:32287]

Pathway: propanoate degradation (organic acid metabolism) in Actinomadura rubrisoli.
